reactive oxygen species degradation

Organism: Oryza punctata
Source: OpunctataCyc enzyme list, placed on PMN pathways by enzyme name (computationally predicted pathway/genome database)

Steps:
[superoxide radicals degradation]
1. 2 superoxide + 2 H+ => hydrogen peroxide + dioxygen (EC 1.15.1.1; SUPEROX-DISMUT-RXN; location: periplasm (sensu Gram-negative Bacteria), cytosol)
   enzyme: superoxide dismutase, encoded by OPUNC08G21670, OPUNC03G08280, OPUNC03G16770, OPUNC05G10090, OPUNC06G00990, OPUNC06G02600, OPUNC07G23940
2. 2 hydrogen peroxide => 2 H2O + dioxygen (EC 1.11.1.6, 1.11.1.21; CATAL-RXN; location: periplasm (sensu Gram-negative Bacteria), cytosol)
   enzyme: catalase, encoded by OPUNC02G00600, OPUNC03G02290, OPUNC06G25580
3. hydrogen peroxide + Fe2+ => hydroxyl radical + OH- + Fe3+ (RXN-12540; spontaneous)
   follows step 1
4. 2 glutathione + hydrogen peroxide => glutathione disulfide + 2 H2O (EC 1.11.1.9; GLUTATHIONE-PEROXIDASE-RXN)
   enzyme: glutathione peroxidase, encoded by OPUNC02G24570, OPUNC11G09150, OPUNC03G17190, OPUNC04G18940, OPUNC04G27660, OPUNC06G05380
   follows step 1

Genes (16): OPUNC08G21670, OPUNC03G08280, OPUNC03G16770, OPUNC05G10090, OPUNC06G00990, OPUNC06G02600, OPUNC07G23940, OPUNC02G00600, OPUNC03G02290, OPUNC06G25580, OPUNC02G24570, OPUNC11G09150, OPUNC03G17190, OPUNC04G18940, OPUNC04G27660, OPUNC06G05380

Identifier: DETOX1-PWY-1
Synonyms: removal of superoxide radicals
Pathway class: Reactive Oxygen Species Degradation
Sub-pathways: superoxide radicals degradation
Evidence in the reference record: computational
